16S rRNA modification in Saprospira grandis Lewin

Genome GCF_000250635.1 (Bacteroidota); 11 of 16 orthologous groups present.

- RsmA, 16S rRNA A1518 and A1519 N6-dimethyltransferase RsmA/KsgA/DIM1 (COG0030; EC 2.1.1.182): SGRA_RS08715 (WP_245538665.1, 255 aa)
  adenosine(1518)/adenosine(1519) in 16S rRNA + 4 S-adenosyl-L-methionine = N(6)-dimethyladenosine(1518)/N(6)-dimethyladenosine(1519) in 16S rRNA + 4 S-adenosyl-L-homocysteine + 4 H(+)
- RsmB, 16S rRNA C967 or C1407 C5-methylase, RsmB/RsmF family (COG0144; EC 2.1.1.176): SGRA_RS01060 (WP_014373237.1, 450 aa), SGRA_RS03025 (WP_014373683.1, 405 aa)
  cytidine(967) in 16S rRNA + S-adenosyl-L-methionine = 5-methylcytidine(967) in 16S rRNA + S-adenosyl-L-homocysteine + H(+)
- RsmC, 16S rRNA G1207 or 23S rRNA G1835 methylase RsmC/RlmG (COG2813; EC 2.1.1.172;EC 2.1.1.174): SGRA_RS18380 (WP_015694328.1, 363 aa)
  guanosine(1207) in 16S rRNA + S-adenosyl-L-methionine = N(2)-methylguanosine(1207) in 16S rRNA + S-adenosyl-L-homocysteine + H(+); guanosine(1835) in 23S rRNA + S-adenosyl-L-methionine = N(2)-methylguanosine(1835) in 23S rRNA + S-adenosyl-L-homocysteine + H(+)
- RsmD, 16S rRNA G966 N2-methylase RsmD (COG0742; EC 2.1.1.171): SGRA_RS13285 (WP_015693250.1, 184 aa)
  guanosine(966) in 16S rRNA + S-adenosyl-L-methionine = N(2)-methylguanosine(966) in 16S rRNA + S-adenosyl-L-homocysteine + H(+)
- RsmE, 16S rRNA U1498 N3-methylase RsmE (COG1385; EC 2.1.1.193): SGRA_RS18880 (WP_015694435.1, 238 aa)
  uridine(1498) in 16S rRNA + S-adenosyl-L-methionine = N(3)-methyluridine(1498) in 16S rRNA + S-adenosyl-L-homocysteine + H(+)
- RsmG, 16S rRNA G527 N7-methylase RsmG (COG0357; EC 2.1.1.170): SGRA_RS08815 (WP_015692303.1, 210 aa)
  guanosine(527) in 16S rRNA + S-adenosyl-L-methionine = N(7)-methylguanosine(527) in 16S rRNA + S-adenosyl-L-homocysteine
- RmsH, 16S rRNA C1402 N4-methylase RsmH (COG0275; EC 2.1.1.199): SGRA_RS03825 (WP_015691262.1, 302 aa)
  cytidine(1402) in 16S rRNA + S-adenosyl-L-methionine = N(4)-methylcytidine(1402) in 16S rRNA + S-adenosyl-L-homocysteine + H(+)
- RsmI, 16S rRNA C1402 (ribose-2'-O) methylase RsmI (COG0313; EC 2.1.1.198): SGRA_RS04065 (WP_015691311.1, 252 aa), SGRA_RS13240 (WP_015693241.1, 235 aa)
  cytidine(1402) in 16S rRNA + S-adenosyl-L-methionine = 2'-O-methylcytidine(1402) in 16S rRNA + S-adenosyl-L-homocysteine + H(+)
- RimM, 16S rRNA maturation factor RimM (COG0806): SGRA_RS00870 (WP_014373193.1, 171 aa)
- RsuA, 16S rRNA U516 or 23S rRNA U2605 pseudouridylate synthase RsuA (COG1187; EC 5.4.99.19): SGRA_RS00440 (WP_014373096.1, 199 aa), SGRA_RS02075 (WP_014373470.1, 270 aa), SGRA_RS04010 (WP_015691299.1, 234 aa)
  uridine(516) in 16S rRNA = pseudouridine(516) in 16S rRNA
- YbeY, 16S rRNA maturation RNase YbeY (COG0319): SGRA_RS09720 (WP_015692498.1, 145 aa)
Not found in this genome: IMP4 (COG2136), Nop10 (COG2260), Tsr3 (COG2042), GAR1 (COG3277), RlmE (COG0293)
